Organism: Candidatus Pantoea soli. Proteins placed by automatic annotation (unreviewed entries).

Sub-pathway: UDP-4-deoxy-4-formamido-beta-L-arabinose from UDP-alpha-D-glucuronate
Step 1 of 3: UDP-glucuronic acid oxidase (UDP-4-keto-hexauronic acid decarboxylating) (EC 1.1.1.305); UDP-4-amino-4-deoxy-L-arabinose formyltransferase (EC 2.1.2.13). Genes: arnA (D8B20_20975, A0A518XJM6)
  UDP-alpha-D-glucuronate + NAD(+) = UDP-beta-L-threo-pentopyranos-4-ulose + CO2 + NADH [RHEA:24702]
  UDP-4-amino-4-deoxy-beta-L-arabinose + (6R)-10-formyltetrahydrofolate = UDP-4-deoxy-4-formamido-beta-L-arabinose + (6S)-5,6,7,8-tetrahydrofolate + H(+) [RHEA:24706]
Step 1 of 3: UDP-4-amino-4-deoxy-L-arabinose formyltransferase (EC 2.1.2.13); UDP-glucuronic acid oxidase (UDP-4-keto-hexauronic acid decarboxylating) (EC 1.1.1.305). Genes: arnA (D8B20_18360, A0A518XI68)
  UDP-4-amino-4-deoxy-beta-L-arabinose + (6R)-10-formyltetrahydrofolate = UDP-4-deoxy-4-formamido-beta-L-arabinose + (6S)-5,6,7,8-tetrahydrofolate + H(+) [RHEA:24706]
  UDP-alpha-D-glucuronate + NAD(+) = UDP-beta-L-threo-pentopyranos-4-ulose + CO2 + NADH [RHEA:24702]
Step 2 of 3: UDP-4-amino-4-deoxy-L-arabinose aminotransferase (EC 2.6.1.87). Genes: arnB (D8B20_18350, A0A518XI77), arnB (D8B20_20985, A0A518XJU9)
  UDP-4-amino-4-deoxy-beta-L-arabinose + 2-oxoglutarate = UDP-beta-L-threo-pentopyranos-4-ulose + L-glutamate [RHEA:24710]

Pathway: UDP-4-deoxy-4-formamido-beta-L-arabinose biosynthesis (nucleotide-sugar biosynthesis) in Candidatus Pantoea soli.
